A KEGG organism pathway
Organism: Candidatus Mycobacterium wuenschmannii (Prokaryotes > Bacteria > Actinomycetota > Mycobacterium)
Derived from the reference map by orthology, which does not show that the pathway is active here.

[Genes]
- pcrA (PT015_12890): DNA helicase PcrA [K03657; EC 5.6.2.4]
- PT015_24170: UvrD-helicase domain-containing protein [K03657; EC 5.6.2.4]
- PT015_24195: ATP-dependent DNA helicase UvrD2 [K03657; EC 5.6.2.4]
- xseA (PT015_11755): exodeoxyribonuclease VII large subunit [K03601; EC 3.1.11.6]
- PT015_11760: exodeoxyribonuclease VII small subunit [K03602; EC 3.1.11.6]
- ssb (PT015_08815): single-stranded DNA-binding protein [K03111]
- PT015_17720: single-stranded DNA-binding protein [K03111]
- dnaE (PT015_04465): DNA polymerase III subunit alpha [K02337; EC 2.7.7.7]
- dnaN (PT015_17465): DNA polymerase III subunit beta [K02338; EC 2.7.7.7]
- PT015_16395: DNA polymerase III subunits gamma/tau [K02343; EC 2.7.7.7]
- PT015_08360: DNA polymerase III subunit delta [K02340; EC 2.7.7.7]
- PT015_15945: DNA polymerase III subunit delta' [K02341; EC 2.7.7.7]
- PT015_16355: DEDDh family exonuclease [K02342; EC 2.7.7.7]
- ligA (PT015_01245): NAD-dependent DNA ligase LigA [K01972; EC 6.5.1.2]

The pathway described above: Mismatch repair - Candidatus Mycobacterium wuenschmannii
KEGG pathway mwu03430
Class: Genetic Information Processing > Replication and repair
